# Porphyrin metabolism - Aureibaculum algae
KEGG pathway fbe00860
Organism: Aureibaculum algae (Prokaryotes > Bacteria > Bacteroidota > Aureibaculum)
Genes are placed on KEGG's reference pathway by orthology. The organism may not use every step.
Class: Metabolism > Metabolism of cofactors and vitamins

Heme biosynthesis, plants and bacteria, glutamate => heme (module M00121, complete in this genome)
Step 1: L-Glutamate => L-Glutamyl-tRNA(Glu). tRNA(Glu) + L-Glutamate + ATP <=> L-Glutamyl-tRNA(Glu) + Diphosphate + AMP (R05578, EC 6.1.1.17). Catalysed by glutamyl-tRNA synthetase: FF125_21680.
Step 2: L-Glutamyl-tRNA(Glu) => (S)-4-Amino-5-oxopentanoate. L-Glutamyl-tRNA(Glu) + NADPH + H+ <=> (S)-4-Amino-5-oxopentanoate + tRNA(Glu) + NADP+ (R04109, EC 1.2.1.70). Catalysed by glutamyl-tRNA reductase: hemA (FF125_16675).
Step 3: (S)-4-Amino-5-oxopentanoate => 5-Aminolevulinate. 5-Aminolevulinate <=> (S)-4-Amino-5-oxopentanoate (R02272, EC 5.4.3.8). Catalysed by glutamate-1-semialdehyde 2,1-aminomutase: hemL (FF125_16655).
Step 4: 5-Aminolevulinate => Porphobilinogen. 2 5-Aminolevulinate <=> Porphobilinogen + 2 H2O (R00036, EC 4.2.1.24). Catalysed by porphobilinogen synthase: hemB (FF125_16665).
Step 5: Porphobilinogen => Hydroxymethylbilane. 4 Porphobilinogen + H2O <=> Hydroxymethylbilane + 4 Ammonia (R00084, EC 2.5.1.61). Catalysed by hydroxymethylbilane synthase: hemC (FF125_16670).
Step 6: Hydroxymethylbilane => Uroporphyrinogen III. Hydroxymethylbilane <=> Uroporphyrinogen III + H2O (R03165, EC 4.2.1.75). Catalysed by uroporphyrinogen-III synthase: FF125_21620.
Step 7: Uroporphyrinogen III => Coproporphyrinogen III. Uroporphyrinogen III <=> Coproporphyrinogen III + 4 CO2 (R03197, EC 4.1.1.37). Catalysed by uroporphyrinogen decarboxylase: hemE (FF125_16650).
Step 8: Coproporphyrinogen III => Protoporphyrinogen IX. Coproporphyrinogen III + Oxygen <=> Protoporphyrinogen IX + 2 CO2 + 2 H2O (R03220, EC 1.3.3.3). Catalysed by coproporphyrinogen III oxidase: hemF (FF125_16630). Alternatively: Coproporphyrinogen III + 2 S-Adenosyl-L-methionine <=> Protoporphyrinogen IX + 2 CO2 + 2 L-Methionine + 2 5'-Deoxyadenosine (R06895, EC 1.3.98.3). Catalysed by oxygen-independent coproporphyrinogen III oxidase: hemN (FF125_13445).
Step 9: Protoporphyrinogen IX => Protoporphyrin. Protoporphyrinogen IX + 3 Acceptor <=> Protoporphyrin + 3 Reduced acceptor (R12605, EC 1.3.99.-). Catalysed by protoporphyrinogen IX oxidase: FF125_16705.
Step 10: Protoporphyrin => Heme. Protoporphyrin + Fe2+ <=> Heme + 2 H+ (R00310, EC 4.98.1.1). Catalysed by protoporphyrin/coproporphyrin ferrochelatase: FF125_16695.

Siroheme biosynthesis, glutamyl-tRNA => siroheme (module M00846, partly present)
Step 1: L-Glutamyl-tRNA(Glu) => (S)-4-Amino-5-oxopentanoate. Reaction R04109 (hemA), as in step 2 of module M00121.
Step 2: (S)-4-Amino-5-oxopentanoate => 5-Aminolevulinate. Reaction R02272 (hemL), as in step 3 of module M00121.
Step 3: 5-Aminolevulinate => Porphobilinogen. Reaction R00036 (hemB), as in step 4 of module M00121.
Step 4: Porphobilinogen => Hydroxymethylbilane. Reaction R00084 (hemC), as in step 5 of module M00121.
Step 5: Hydroxymethylbilane => Uroporphyrinogen III. Reaction R03165 (FF125_21620), as in step 6 of module M00121.
Step 6: Uroporphyrinogen III => Precorrin 2. 2 S-Adenosyl-L-methionine + Uroporphyrinogen III <=> 2 S-Adenosyl-L-homocysteine + Precorrin 2 (R03194, EC 2.1.1.107). Catalysed by uroporphyrin-III C-methyltransferase: cobA (FF125_19155), cobA (FF125_19780).
Step 7: Precorrin 2 => Sirohydrochlorin. Precorrin 2 + NAD+ <=> Sirohydrochlorin + NADH + H+ (R03947, EC 1.3.1.76). Catalysed by precorrin-2 dehydrogenase: FF125_19150, FF125_19750.
Step 8: Sirohydrochlorin => Siroheme. Reaction R02864. No gene is listed for this step.

Further reactions
Cob(II)yrinate a,c diamide => Adenosyl cobyrinate a,c diamide. 2 ATP + 2 Cob(II)yrinate a,c diamide + [Reduced NADPH---hemoprotein reductase] <=> 2 Triphosphate + 2 Adenosyl cobyrinate a,c diamide + [Oxidized NADPH---hemoprotein reductase] (R12184, EC 2.5.1.17). Catalysed by cob(I)alamin adenosyltransferase: FF125_13890.
Coproporphyrin III => Fe-coproporphyrin III. Fe-coproporphyrin III + 2 H+ <=> Coproporphyrin III + Fe2+ (R11329, EC 4.99.1.9). Catalysed by protoporphyrin/coproporphyrin ferrochelatase: FF125_16695.
Cob(I)yrinate a,c diamide => Adenosyl cobyrinate a,c diamide. Cob(I)yrinate a,c diamide + ATP <=> Adenosyl cobyrinate a,c diamide + Triphosphate (R05220, EC 2.5.1.17). Catalysed by cob(I)alamin adenosyltransferase: FF125_13890.
Uroporphyrinogen I => Coproporphyrinogen I. Uroporphyrinogen I <=> Coproporphyrinogen I + 4 CO2 (R04972, EC 4.1.1.37). Catalysed by uroporphyrinogen decarboxylase: hemE.
Protoporphyrin => Magnesium protoporphyrin. ATP + Protoporphyrin + Magnesium cation + H2O <=> ADP + Orthophosphate + Magnesium protoporphyrin + 2 H+ (R03877, EC 6.6.1.1). Catalysed by magnesium chelatase subunit I: FF125_08775.
Bilirubin beta-diglucuronide => D-Urobilinogen. Bilirubin beta-diglucuronide + 2 H2O + 3 Reduced acceptor <=> D-Urobilinogen + 2 D-Glucuronate + 3 Acceptor (R04979, EC 3.2.1.31). Catalysed by beta-glucuronidase: FF125_06205.
Heme => Heme O. Heme + H2O + trans,trans-Farnesyl diphosphate <=> Heme O + Diphosphate (R07411, EC 2.5.1.141). Catalysed by heme o synthase: cyoE (FF125_03010).
Heme O => Heme A. Heme O + H2O + 2 Acceptor <=> Heme A + 2 Reduced acceptor (R07412, EC 1.17.99.9). Catalysed by heme a synthase: FF125_19435.
Cob(I)alamin => Cobamide coenzyme. ATP + Cob(I)alamin <=> Triphosphate + Cobamide coenzyme (R01492, EC 2.5.1.17). Catalysed by cob(I)alamin adenosyltransferase: FF125_13890.
Cobinamide => Adenosyl cobinamide. ATP + Cobinamide <=> Triphosphate + Adenosyl cobinamide (R07268, EC 2.5.1.17). Catalysed by cob(I)alamin adenosyltransferase: FF125_13890.

Modules complete in this genome
Heme biosynthesis, plants and bacteria, glutamate => heme (M00121)
